MapMan bin: Carbohydrate metabolism > plastidial glycolysis > triosephosphate isomerase
Species: Olea europaea
Database: MapMan bin assignment (PLAZA 5.0)
Identifier: 3.12.3
Parent bin: Carbohydrate metabolism > plastidial glycolysis

Genes assigned to this bin (1):
- Oeu020689.3
